A KEGG organism pathway
Organism: Lentilactobacillus laojiaonis (Prokaryotes > Bacteria > Bacilli > Lentilactobacillus)
Genes are placed on KEGG's reference pathway by orthology. The organism may not use every step.
Only part of this genome's gene assignments is listed here.

[Interactions and regulation (reference wiring, genes placed by orthology)]
D-Mannose is linked to the complex of manZ + LHL71_04915 [manXa] (relation type not given).
The complex of manZ + LHL71_04915 [manXa] is linked to D-Mannose 6-phosphate (relation type not given).
N-Acetyl-D-glucosamine is linked to nagE (relation type not given).
nagE is linked to N-Acetyl-D-glucosamine 6-phosphate (relation type not given).
Cellobiose/Chitobiose is linked to the complex of LHL71_05030 [celA] + LHL71_05025 [celC] (relation type not given).
The complex of LHL71_05030 [celA] + LHL71_05025 [celC] is linked to N,N'-Diacetylchitobiose 6'-phosphate/6-Phospho-beta-D-glucosyl-(1,4)-D-glucose (relation type not given).

[Genes]
LHL71_05025: PTS lactose/cellobiose transporter subunit IIA [K02759; EC 2.7.1.196, 2.7.1.205]
LHL71_05030: PTS lactose transporter subunit IIB [K02760; EC 2.7.1.196, 2.7.1.205]
LHL71_04910: PTS sugar transporter subunit IIB [K02769; EC 2.7.1.202]
LHL71_04915: PTS sugar transporter subunit IIA [K02793; EC 2.7.1.191]
manZ (LHL71_04900): mannose PTS system EIID component [K02796]
nagE (LHL71_05470): N-acetylglucosamine-specific PTS transporter subunit IIBC [K02804; EC 2.7.1.193]
ptsP (LHL71_01560): phosphoenolpyruvate--protein phosphotransferase [K08483; EC 2.7.3.9]

The pathway described above: Phosphotransferase system (PTS) - Lentilactobacillus laojiaonis
KEGG pathway llao02060
Class: Environmental Information Processing > Membrane transport
